# Vesicle trafficking > endocytic trafficking > ESCRT-mediated sorting > ESCRT-III complex > regulatory component PROS

Organism: Brachypodium distachyon
Source: MapMan bin assignment (PLAZA 5.0)

Genes assigned to this bin (1):
- LOC100836466 (uncharacterized LOC100836466)

Identifier: 22.4.1.3.8
Parent bin: Vesicle trafficking > endocytic trafficking > ESCRT-mediated sorting > ESCRT-III complex
